Dimethylallyl diphosphate biosynthesis in Arenicella xantha

Class: Isoprenoid biosynthesis. Proteins placed by automatic annotation (unreviewed entries).

Sub-pathway: dimethylallyl diphosphate from (2E)-4-hydroxy-3-methylbutenyl diphosphate
Step 1 of 1: 4-hydroxy-3-methylbut-2-enyl diphosphate reductase (EC 1.17.7.4). Genes: ispH (DFR28_10143, A0A395JLZ5)
  isopentenyl diphosphate + 2 oxidized [2Fe-2S]-[ferredoxin] + H2O = (2E)-4-hydroxy-3-methylbut-2-enyl diphosphate + 2 reduced [2Fe-2S]-[ferredoxin] + 2 H(+) [RHEA:24488]
  dimethylallyl diphosphate + 2 oxidized [2Fe-2S]-[ferredoxin] + H2O = (2E)-4-hydroxy-3-methylbut-2-enyl diphosphate + 2 reduced [2Fe-2S]-[ferredoxin] + 2 H(+) [RHEA:24825]
